Osmoregulated periplasmic glucan (OPG) biosynthesis in Marinomonas arctica

Class: Glycan metabolism. Proteins placed by automatic annotation (unreviewed entries).

Other members. Genes: IBG28_06380 (A0A7H1JC28), opgD (IBG28_20140, A0A7H1JCJ7)
